Protein modification > phosphorylation > AGC protein kinase superfamily > protein kinase (AGC-VI/PKA)
Oryza sativa Kitaake, MapMan bin assignment (PLAZA 5.0)

Identifier: 18.4.6.3
Parent bin: Protein modification > phosphorylation > AGC protein kinase superfamily

Genes assigned to this bin (2):
- OsKitaake03g168200
- OsKitaake07g275100
